Protein biosynthesis > translation initiation > eIF2A-eIF5B initiator tRNA carrier complex > Met-tRNA positioning component eIF5B
Actinidia chinensis, MapMan bin assignment (PLAZA 5.0)

Identifier: 17.4.3.2
Parent bin: Protein biosynthesis > translation initiation > eIF2A-eIF5B initiator tRNA carrier complex

Genes assigned to this bin (1):
- Actinidia10656
